Organism: Klebsiella variicola 342, genome GCF_000019565.1 (Gammaproteobacteria); 7 of 12 orthologous groups of one pathway present.

- AtpA, FoF1-type ATP synthase, alpha subunit (COG0056; EC 7.1.2.2): KPK_RS26335 (WP_012543303.1, 513 aa)
- AtpD, FoF1-type ATP synthase, beta subunit (COG0055; EC 7.1.2.2): KPK_RS26345 (WP_008806723.1, 460 aa)
- AtpG, FoF1-type ATP synthase, gamma subunit (COG0224; EC 7.1.2.2): KPK_RS26340 (WP_008806722.1, 287 aa)
- AtpH, FoF1-type ATP synthase, delta subunit (COG0712; EC 7.1.2.2): KPK_RS26330 (WP_004202307.1, 177 aa)
- AtpC, FoF1-type ATP synthase, epsilon subunit (COG0355; EC 7.1.2.2): KPK_RS26350 (WP_008806724.1, 139 aa)
- AtpB, FoF1-type ATP synthase, membrane subunit a (COG0356; EC 7.1.2.2): KPK_RS26315 (WP_004151552.1, 271 aa)
- AtpI, FoF1-type ATP synthase accessory protein AtpI (COG3312; EC 7.1.2.2): KPK_RS26310 (WP_008806719.1, 126 aa)
Not found in this genome: AtpF (COG0711), AtpE (COG0636), AtpZ (COG5336), Atp1 (COG5756), AtpR (COG5757)

Pathway or system: FoF1-type ATP synthase.
